Organism: Rhodospirillum centenum SW. Proteins placed by automatic annotation (unreviewed entries).

Other members. Genes: lspA (RC1_3586, B6IXB3)

Pathway: lipoprotein biosynthesis (signal peptide cleavage) (protein modification) in Rhodospirillum centenum SW.
